UMP biosynthesis via de novo pathway in Rhizobium lentis

Class: Pyrimidine metabolism. Proteins placed by automatic annotation (unreviewed entries).

Sub-pathway: (S)-dihydroorotate from bicarbonate
Step 1 of 3: carbamoyl-phosphate synthase (glutamine-hydrolyzing) (EC 6.3.5.5); glutaminase (EC 3.5.1.2). Genes: carA (GGI59_000732, A0A7W8UJG0)
  hydrogencarbonate + L-glutamine + 2 ATP + H2O = carbamoyl phosphate + L-glutamate + 2 ADP + phosphate + 2 H(+) [RHEA:18633]
  L-glutamine + H2O = L-glutamate + NH4(+) [RHEA:15889]
Step 1 of 3: carbamoyl-phosphate synthase (glutamine-hydrolyzing) (EC 6.3.5.5); carbamoyl-phosphate synthase (ammonia) (EC 6.3.4.16). Genes: carB (GGI59_000742, A0A7W8XBH5)
  hydrogencarbonate + L-glutamine + 2 ATP + H2O = carbamoyl phosphate + L-glutamate + 2 ADP + phosphate + 2 H(+) [RHEA:18633]
  hydrogencarbonate + NH4(+) + 2 ATP = carbamoyl phosphate + 2 ADP + phosphate + 2 H(+) [RHEA:18029]
Step 2 of 3: aspartate carbamoyltransferase (EC 2.1.3.2). Genes: pyrB (GGI59_002084, A0A7W8XEY9)
  carbamoyl phosphate + L-aspartate = N-carbamoyl-L-aspartate + phosphate + H(+) [RHEA:20013]
Step 3 of 3: dihydroorotase (EC 3.5.2.3). Genes: pyrC (GGI59_001394, A0A7W8UKL3)
  (S)-dihydroorotate + H2O = N-carbamoyl-L-aspartate + H(+) [RHEA:24296]

Sub-pathway: orotate from (S)-dihydroorotate (quinone route)
Step 1 of 1: dihydroorotate dehydrogenase (quinone) (EC 1.3.5.2). Genes: pyrD (GGI59_001452, A0A7W8ULU1)
  (S)-dihydroorotate + a quinone = orotate + a quinol [RHEA:30187]

Sub-pathway: UMP from orotate
Step 1 of 2: orotate phosphoribosyltransferase (EC 2.4.2.10). Genes: pyrE (GGI59_001397, A0A7W8UKQ7)
  orotidine 5'-phosphate + diphosphate = orotate + 5-phospho-alpha-D-ribose 1-diphosphate [RHEA:10380]
Step 2 of 2: orotidine-5'-phosphate decarboxylase (EC 4.1.1.23). Genes: pyrF (GGI59_001227, A0A7W8ULF2)
  orotidine 5'-phosphate + H(+) = UMP + CO2 [RHEA:11596]
